Organism: Cucumis sativus
Source: MapMan bin assignment (MapMan store resource 536)

Systemic signalling (8):
csav3_2g016780, csav3_2g030560, csav3_3g048330, csav3_4g034130, csav3_6g004690, csav3_6g043140, csav3_6g043150, csav3_6g043170

Nitrate system (11):
csav3_1g008000, csav3_1g008910, csav3_1g013360, csav3_1g013370, csav3_3g002970, csav3_4g006840, csav3_5g004050, csav3_5g031350, csav3_5g034020, csav3_6g003320, csav3_6g008620

Nitrate (6):
csav3_2g026760, csav3_3g018610, csav3_2g026780, csav3_5g023370, csav3_5g023350, csav3_4g028560

Ammonium (6):
csav3_3g021030, csav3_3g027930, csav3_3g040230, csav3_3g013840, csav3_5g023920, csav3_7g030560

Glutamate deamination (4):
csav3_5g005130, csav3_3g044050, csav3_4g013270, csav3_4g004380

Aspartate aminotransferase (4):
csav3_2g032340, csav3_4g027010, csav3_1g013270, csav3_3g047470

MapMan bin: Nutrient uptake > nitrogen assimilation
Identifier: 25.1
Parent bin: Nutrient uptake
Child terms with annotated genes: Nutrient uptake > nitrogen assimilation > systemic nitrogen signalling (8); Nutrient uptake > nitrogen assimilation > nitrate uptake system (11); Nutrient uptake > nitrogen assimilation > nitrate assimilation (6); Nutrient uptake > nitrogen assimilation > ammonium assimilation (6); Nutrient uptake > nitrogen assimilation > glutamate deamination (4); Nutrient uptake > nitrogen assimilation > aspartate aminotransferase (4)
